Organism: Lactuca sativa
Source: MapMan bin assignment (PLAZA 5.0)

Genes assigned to this bin (31):
Lsat_1_v5_gn_1_111141 Lsat_1_v5_gn_1_111681 Lsat_1_v5_gn_1_31101 Lsat_1_v5_gn_1_39941 Lsat_1_v5_gn_1_760 Lsat_1_v5_gn_2_38080 Lsat_1_v5_gn_3_124841 Lsat_1_v5_gn_4_31741 Lsat_1_v5_gn_4_48640 Lsat_1_v5_gn_4_48881 Lsat_1_v5_gn_4_87261 Lsat_1_v5_gn_5_148080 Lsat_1_v5_gn_5_148120 Lsat_1_v5_gn_5_148140 Lsat_1_v5_gn_5_148181 Lsat_1_v5_gn_5_175160 Lsat_1_v5_gn_5_175241 Lsat_1_v5_gn_5_91581 Lsat_1_v5_gn_6_118141 Lsat_1_v5_gn_6_75661 Lsat_1_v5_gn_7_25160 Lsat_1_v5_gn_7_25181 Lsat_1_v5_gn_7_27541 Lsat_1_v5_gn_7_45060 Lsat_1_v5_gn_7_48481
Lsat_1_v5_gn_8_107500 Lsat_1_v5_gn_8_58460 Lsat_1_v5_gn_8_61661 Lsat_1_v5_gn_9_14220 Lsat_1_v5_gn_9_14241 Lsat_1_v5_gn_9_59260

MapMan bin: Protein modification > phosphorylation > CAMK protein kinase superfamily > SNF1-related protein kinase (SnRK3)
Identifier: 18.4.5.3
Parent bin: Protein modification > phosphorylation > CAMK protein kinase superfamily
